A KEGG organism pathway
Organism: Alligator sinensis (Chinese alligator) (Eukaryotes > Animals > Reptiles > Crocodylia)
Genes are placed on KEGG's reference pathway by orthology. The organism may not use every step.

Genes:
  102368266: LOW QUALITY PROTEIN: heat shock 70 kDa protein 1A-like [K03283]
  102368981: heat shock 70 kDa protein II-like [K03283]
  HSPA8 (102387087): heat shock cognate 71 kDa protein isoform X2 [K03283]
  SNW1 (102387361): SNW domain-containing protein 1 [K06063]
  PPIE (102386825): peptidyl-prolyl cis-trans isomerase E isoform X2 [K09564; EC 5.2.1.8]
  PPIH (102374811): peptidyl-prolyl cis-trans isomerase H [K09567; EC 5.2.1.8]
  PRPF19 (102382570): pre-mRNA-processing factor 19 [K10599; EC 2.3.2.27]
  SNRPB (102372925): small nuclear ribonucleoprotein-associated proteins B and B' isoform X1 [K11086]
  SNRPD1 (102387918): small nuclear ribonucleoprotein Sm D1 [K11087]
  SNRPD3 (102380549): small nuclear ribonucleoprotein Sm D3 [K11088]
  SNRPA (102376230): LOW QUALITY PROTEIN: U1 small nuclear ribonucleoprotein A [K11091]
  SNRPA1 (102376276): U2 small nuclear ribonucleoprotein A' [K11092]
  SNRNP70 (102371607): U1 small nuclear ribonucleoprotein 70 kDa isoform X1 [K11093]
  SNRPB2 (102385899): U2 small nuclear ribonucleoprotein B'' isoform X2 [K11094]
  SNRPC (102368951): U1 small nuclear ribonucleoprotein C [K11095]
  SNRPD2 (102375314): small nuclear ribonucleoprotein Sm D2 [K11096]
  SNRPE (106723101): small nuclear ribonucleoprotein E [K11097]
  SNRPF (102384542): small nuclear ribonucleoprotein F [K11098]
  SNRPG (102379712): small nuclear ribonucleoprotein G [K11099]
  SART1 (102372353): U4/U6.U5 tri-snRNP-associated protein 1 [K11984]
  LSM2 (102373949): LOW QUALITY PROTEIN: U6 snRNA-associated Sm-like protein LSm2 [K12621]
  LSM3 (102386899): U6 snRNA-associated Sm-like protein LSm3 [K12622]
  LSM4 (102387363): U6 snRNA-associated Sm-like protein LSm4 [K12623]
  LSM5 (102376189): U6 snRNA-associated Sm-like protein LSm5 [K12624]
  LSM6 (102371039): U6 snRNA-associated Sm-like protein LSm6 [K12625]
  LSM7 (102375094): U6 snRNA-associated Sm-like protein LSm7 [K12626]
  LSM8 (102368199): LSM8 homolog, U6 small nuclear RNA associated [K12627]
  PRPF4 (102377256): U4\/U6 small nuclear ribonucleoprotein Prp4 isoform X1 [K12662]
  PPIL1 (102379142): peptidyl-prolyl cis-trans isomerase-like 1 isoform X1 [K12733; EC 5.2.1.8]
  HNRNPA1 (102383156): heterogeneous nuclear ribonucleoprotein A1 [K12741]
  HNRNPA3 (102386385): heterogeneous nuclear ribonucleoprotein A3 isoform X1 [K12741]
  DDX46 (102386726): LOW QUALITY PROTEIN: probable ATP-dependent RNA helicase DDX46 [K12811; EC 5.6.2.7]
  DDX39B (102378570): spliceosome RNA helicase DDX39B [K12812; EC 5.6.2.7]
  DHX16 (102375895): pre-mRNA-splicing factor ATP-dependent RNA helicase DHX16 [K12813; EC 5.6.2.6]
  DHX38 (102388642): pre-mRNA-splicing factor ATP-dependent RNA helicase PRP16 [K12815; EC 5.6.2.6]
  CDC40 (102371374): pre-mRNA-processing factor 17 [K12816]
  PRPF18 (102370542): pre-mRNA-splicing factor 18 isoform X10 [K12817]
  DHX8 (102368273): ATP-dependent RNA helicase DHX8 isoform X1 [K12818; EC 5.6.2.6]
  SLU7 (102374220): pre-mRNA-splicing factor SLU7 isoform X1 [K12819]
  DHX15 (102373570): pre-mRNA-splicing factor ATP-dependent RNA helicase DHX15 [K12820; EC 5.6.2.6]
  PRPF40B (102374003): pre-mRNA-processing factor 40 homolog B [K12821]
  PRPF40A (102388762): pre-mRNA-processing factor 40 homolog A isoform X3 [K12821]
  RBM25 (102377590): RNA-binding protein 25 isoform X3 [K12822]
  DDX5 (102387659): probable ATP-dependent RNA helicase DDX5 [K12823; EC 5.6.2.7]
  TCERG1 (102375468): transcription elongation regulator 1 isoform X1 [K12824]
  SF3A1 (102369877): splicing factor 3A subunit 1 [K12825]
  SF3A2 (102388059): splicing factor 3A subunit 2 [K12826]
  SF3A3 (102382247): splicing factor 3A subunit 3 [K12827]
  SF3B1 (102374184): splicing factor 3B subunit 1 isoform X1 [K12828]
  SF3B2 (106722583): splicing factor 3B subunit 2 [K12829]
  SF3B3 (102368296): splicing factor 3B subunit 3 [K12830]
  SF3B4 (102369496): splicing factor 3B subunit 4 [K12831]
  SF3B5 (106722233): splicing factor 3B subunit 5 [K12832]
  SF3B6 (102386844): splicing factor 3B subunit 6 [K12833]
  PHF5A (102377118): PHD finger-like domain-containing protein 5A [K12834]
  DDX42 (102376515): LOW QUALITY PROTEIN: ATP-dependent RNA helicase DDX42 [K12835; EC 5.6.2.7]
  U2AF1 (102380119): splicing factor U2AF 35 kDa subunit [K12836]
  U2AF2 (102381562): splicing factor U2AF 65 kDa subunit isoform X1 [K12837]
  PUF60 (102371072): poly(U)-binding-splicing factor PUF60 [K12838]
  SMNDC1 (102367859): survival of motor neuron-related-splicing factor 30 [K12839]
  RBM17 (102388813): splicing factor 45 isoform X1 [K12840]
  CHERP (102369223): calcium homeostasis endoplasmic reticulum protein [K12841]
  U2SURP (102375708): U2 snRNP-associated SURP motif-containing protein isoform X7 [K12842]
  PRPF3 (102376833): U4\/U6 small nuclear ribonucleoprotein Prp3 isoform X1 [K12843]
  PRPF31 (102386384): U4\/U6 small nuclear ribonucleoprotein Prp31 isoform X1 [K12844]
  SNU13 (102368710): NHP2-like protein 1 [K12845]
  SNRNP27 (102368986): U4\/U6.U5 small nuclear ribonucleoprotein 27 kDa protein [K12846]
  USP39 (102376640): U4\/U6.U5 tri-snRNP-associated protein 2 [K12847]
  ZMAT2 (102381842): zinc finger matrin-type protein 2 isoform X1 [K12848]
  PRPF38A (102380454): pre-mRNA-splicing factor 38A [K12849]
  PRPF38B (102372562): pre-mRNA-splicing factor 38B [K12850]
  EFTUD2 (102383709): 116 kDa U5 small nuclear ribonucleoprotein component [K12852]
  SNRNP200 (102368314): LOW QUALITY PROTEIN: U5 small nuclear ribonucleoprotein 200 kDa helicase [K12854; EC 5.6.2.6]
  PRPF6 (102377726): pre-mRNA-processing factor 6 [K12855]
  PRPF8 (102375639): pre-mRNA-processing-splicing factor 8 [K12856]
  SNRNP40 (102372907): U5 small nuclear ribonucleoprotein 40 kDa protein [K12857]
  DDX23 (102372343): probable ATP-dependent RNA helicase DDX23 [K12858; EC 5.6.2.7]
  TXNL4A (102375157): thioredoxin-like protein 4A isoform X1 [K12859]
  CDC5L (102386437): cell division cycle 5-like protein [K12860]
  BCAS2 (106722922): pre-mRNA-splicing factor SPF27 [K12861]
  PLRG1 (102379717): pleiotropic regulator 1 [K12862]
  CWC15 (102381873): spliceosome-associated protein CWC15 homolog [K12863]
  CTNNBL1 (102375228): beta-catenin-like protein 1 [K12864]
  PQBP1 (102380196): polyglutamine-binding protein 1 isoform X1 [K12865]
  WBP11 (102368036): WW domain-binding protein 11 [K12866]
  XAB2 (102379719): pre-mRNA-splicing factor SYF1 isoform X2 [K12867]
  SYF2 (102379099): pre-mRNA-splicing factor SYF2 [K12868]
  CRNKL1 (102373106): crooked neck-like protein 1 isoform X2 [K12869]
  ISY1 (102373390): pre-mRNA-splicing factor ISY1 homolog isoform X1 [K12870]
  CCDC12 (102375707): coiled-coil domain-containing protein 12 [K12871]
  RBM22 (102370383): pre-mRNA-splicing factor RBM22 isoform X2 [K12872]
  BUD31 (102385027): protein BUD31 homolog [K12873]
  AQR (102375212): LOW QUALITY PROTEIN: RNA helicase aquarius [K12874]
  ACIN1 (102381515): LOW QUALITY PROTEIN: apoptotic chromatin condensation inducer in the nucleus [K12875]
  RBM8A (102384545): RNA-binding protein 8A [K12876]
  MAGOH (102370798): protein mago nashi homolog [K12877]
  THOC1 (102377036): THO complex subunit 1 [K12878]
  THOC2 (102375147): THO complex subunit 2 isoform X3 [K12879]
  THOC3 (102388155): THO complex subunit 3 [K12880]
  ALYREF (102383182): THO complex subunit 4 [K12881]
  NCBP1 (102374216): LOW QUALITY PROTEIN: nuclear cap-binding protein subunit 1 [K12882]
  102388601: nuclear cap-binding protein subunit 2 [K12883]
  HNRNPC (102379382): heterogeneous nuclear ribonucleoproteins C1\/C2 isoform X1 [K12884]
  RBMX (102379728): RNA-binding motif protein, X chromosome isoform X1 [K12885]
  HNRNPK (102370386): heterogeneous nuclear ribonucleoprotein K isoform X5 [K12886]
  HNRNPM (102380997): heterogeneous nuclear ribonucleoprotein M isoform X3 [K12887]
  HNRNPU (102370466): heterogeneous nuclear ribonucleoprotein U [K12888]
  SRSF1 (102386802): LOW QUALITY PROTEIN: serine/arginine-rich splicing factor 1 [K12890]
  SRSF3 (102379605): serine/arginine-rich splicing factor 3 [K12892]
  SRSF4 (102373471): serine/arginine-rich splicing factor 4 [K12893]
  SRSF5 (102379116): serine/arginine-rich splicing factor 5 isoform X2 [K12893]
  SRSF6 (102388763): serine/arginine-rich splicing factor 6 [K12893]
  102377813: serine/arginine-rich splicing factor 7-like isoform X1 [K12896]
  SRSF7 (102379682): serine/arginine-rich splicing factor 7 isoform X1 [K12896]
  TRA2B (102378808): transformer-2 protein homolog beta [K12897]
  TRA2A (102386019): transformer-2 protein homolog alpha isoform X4 [K12897]
  SRSF10 (102382550): LOW QUALITY PROTEIN: serine\/arginine-rich splicing factor 10 [K12900]
  EIF4A3 (102385527): eukaryotic initiation factor 4A-III [K13025; EC 5.6.2.7]
  FUS (102385490): RNA-binding protein FUS [K13098]
  GPKOW (102377756): G-patch domain and KOW motifs-containing protein [K13101]
  BUD13 (102373836): BUD13 homolog [K13106]
  RBMX2 (102382740): RNA-binding motif protein, X-linked 2 [K13107]
  SNIP1 (102385331): smad nuclear-interacting protein 1 [K13108]
  THOC5 (102388817): THO complex subunit 5 homolog isoform X1 [K13174]
  THOC6 (102368095): THO complex subunit 6 homolog isoform X1 [K13175]
  THOC7 (102375439): THO complex subunit 7 homolog isoform X1 [K13176]
  112547971: U1 spliceosomal RNA [K14276]
  112548050: U1 spliceosomal RNA [K14276]
  112548077: U1 spliceosomal RNA [K14276]
  112548101: U1 spliceosomal RNA [K14276]
  112548115: U1 spliceosomal RNA [K14276]
  112548146: U1 spliceosomal RNA [K14276]
  112548147: U1 spliceosomal RNA [K14276]
  112548191: U1 spliceosomal RNA [K14276]
  112548194: U1 spliceosomal RNA [K14276]
  112548251: U1 spliceosomal RNA [K14276]
  112548279: U1 spliceosomal RNA [K14276]
  112548291: U1 spliceosomal RNA [K14276]
  112548478: U1 spliceosomal RNA [K14276]
  112548482: U1 spliceosomal RNA [K14276]
  112548674: U1 spliceosomal RNA [K14276]
  112548775: U1 spliceosomal RNA [K14276]
  112548842: U1 spliceosomal RNA [K14276]
  112548992: U1 spliceosomal RNA [K14276]
  112548993: U1 spliceosomal RNA [K14276]
  112549063: U1 spliceosomal RNA [K14276]
  112549064: U1 spliceosomal RNA [K14276]
  112549218: U1 spliceosomal RNA [K14276]
  112549237: U1 spliceosomal RNA [K14276]
  112549291: U1 spliceosomal RNA [K14276]
  112549318: U1 spliceosomal RNA [K14276]
  112549365: U1 spliceosomal RNA [K14276]
  112549426: U1 spliceosomal RNA [K14276]
  112549496: U1 spliceosomal RNA [K14276]
  112549504: U1 spliceosomal RNA [K14276]
  112549527: U1 spliceosomal RNA [K14276]
  112549529: U1 spliceosomal RNA [K14276]
  112549579: U1 spliceosomal RNA [K14276]
  112549651: U1 spliceosomal RNA [K14276]
  112549774: U1 spliceosomal RNA [K14276]
  112549778: U1 spliceosomal RNA [K14276]
  112549809: U1 spliceosomal RNA [K14276]
  112549822: U1 spliceosomal RNA [K14276]
  112549841: U1 spliceosomal RNA [K14276]
  112549882: U1 spliceosomal RNA [K14276]
  112549899: U1 spliceosomal RNA [K14276]
  112549906: U1 spliceosomal RNA [K14276]
  112549993: U1 spliceosomal RNA [K14276]
  112550037: U1 spliceosomal RNA [K14276]
  112550073: U1 spliceosomal RNA [K14276]
  112550081: U1 spliceosomal RNA [K14276]
  112550082: U1 spliceosomal RNA [K14276]
  112550160: U1 spliceosomal RNA [K14276]
  112550223: U1 spliceosomal RNA [K14276]
  112550304: U1 spliceosomal RNA [K14276]
  112550345: U1 spliceosomal RNA [K14276]
  112550358: U1 spliceosomal RNA [K14276]
  112550369: U1 spliceosomal RNA [K14276]
  112550384: U1 spliceosomal RNA [K14276]
  112550492: U1 spliceosomal RNA [K14276]
  112550493: U1 spliceosomal RNA [K14276]
  112550529: U1 spliceosomal RNA [K14276]
  112550557: U1 spliceosomal RNA [K14276]
  112550616: U1 spliceosomal RNA [K14276]
  112550636: U1 spliceosomal RNA [K14276]
  112550666: U1 spliceosomal RNA [K14276]
  112550685: U1 spliceosomal RNA [K14276]
  112550698: U1 spliceosomal RNA [K14276]
  112550785: U1 spliceosomal RNA [K14276]
  112550822: U1 spliceosomal RNA [K14276]
  112550829: U1 spliceosomal RNA [K14276]
  112550835: U1 spliceosomal RNA [K14276]
  112550836: U1 spliceosomal RNA [K14276]
  112550867: U1 spliceosomal RNA [K14276]
  112550884: U1 spliceosomal RNA [K14276]
  112550901: U1 spliceosomal RNA [K14276]
  112550909: U1 spliceosomal RNA [K14276]
  112550924: U1 spliceosomal RNA [K14276]
  112551035: U1 spliceosomal RNA [K14276]
  112551063: U1 spliceosomal RNA [K14276]
  112551166: U1 spliceosomal RNA [K14276]
  112551181: U1 spliceosomal RNA [K14276]
  112551286: U1 spliceosomal RNA [K14276]
  112551338: U1 spliceosomal RNA [K14276]
  112551424: U1 spliceosomal RNA [K14276]
  112551437: U1 spliceosomal RNA [K14276]
  112551499: U1 spliceosomal RNA [K14276]
  112551510: U1 spliceosomal RNA [K14276]
  112551516: U1 spliceosomal RNA [K14276]
  112551541: U1 spliceosomal RNA [K14276]
  112551545: U1 spliceosomal RNA [K14276]
  112551564: U1 spliceosomal RNA [K14276]
  112551621: U1 spliceosomal RNA [K14276]
  112551674: U1 spliceosomal RNA [K14276]
  112551780: U1 spliceosomal RNA [K14276]
  112551799: U1 spliceosomal RNA [K14276]
  112551801: U1 spliceosomal RNA [K14276]
  112551881: U1 spliceosomal RNA [K14276]
  112551939: U1 spliceosomal RNA [K14276]
  112551945: U1 spliceosomal RNA [K14276]
  112551946: U1 spliceosomal RNA [K14276]
  112551957: U1 spliceosomal RNA [K14276]
  112552021: U1 spliceosomal RNA [K14276]
  112552022: U1 spliceosomal RNA [K14276]
  112552057: U1 spliceosomal RNA [K14276]
  112552062: U1 spliceosomal RNA [K14276]
  112552074: U1 spliceosomal RNA [K14276]
  112552107: U1 spliceosomal RNA [K14276]
  112552117: U1 spliceosomal RNA [K14276]
  112552136: U1 spliceosomal RNA [K14276]
  112547964: U2 spliceosomal RNA [K14277]
  112548084: U2 spliceosomal RNA [K14277]
  112548392: U2 spliceosomal RNA [K14277]
  112548670: U2 spliceosomal RNA [K14277]
  112548684: U2 spliceosomal RNA [K14277]
  112548685: U2 spliceosomal RNA [K14277]
  112548688: U2 spliceosomal RNA [K14277]
  112548825: U2 spliceosomal RNA [K14277]
  112548926: U2 spliceosomal RNA [K14277]
  112549014: U2 spliceosomal RNA [K14277]
  112549018: U2 spliceosomal RNA [K14277]
  112549455: U2 spliceosomal RNA [K14277]
  112549597: U2 spliceosomal RNA [K14277]
  112549722: U2 spliceosomal RNA [K14277]
  112549737: U2 spliceosomal RNA [K14277]
  112550402: U2 spliceosomal RNA [K14277]
  112550620: U2 spliceosomal RNA [K14277]
  112550956: U2 spliceosomal RNA [K14277]
  112551071: U2 spliceosomal RNA [K14277]
  112551602: U2 spliceosomal RNA [K14277]
  112548218: U4 spliceosomal RNA [K14278]
  112549228: U4 spliceosomal RNA [K14278]
  112549370: U4 spliceosomal RNA [K14278]
  112549624: U4 spliceosomal RNA [K14278]
  112549625: U4 spliceosomal RNA [K14278]
  112549626: U4 spliceosomal RNA [K14278]
  112549627: U4 spliceosomal RNA [K14278]
  112549632: U4 spliceosomal RNA [K14278]
  112549633: U4 spliceosomal RNA [K14278]
  112550187: U4 spliceosomal RNA [K14278]
  112550431: U4 spliceosomal RNA [K14278]
  112550765: U4 spliceosomal RNA [K14278]
  112551028: U4 spliceosomal RNA [K14278]
  112551048: U4 spliceosomal RNA [K14278]
  112551384: U4 spliceosomal RNA [K14278]
  112548480: U5 spliceosomal RNA [K14279]
  112548776: U5 spliceosomal RNA [K14279]
  112548777: U5 spliceosomal RNA [K14279]
  112548995: U5 spliceosomal RNA [K14279]
  112549628: U5 spliceosomal RNA [K14279]
  112549900: U5 spliceosomal RNA [K14279]
  112549946: U5 spliceosomal RNA [K14279]
  112550040: U5 spliceosomal RNA [K14279]
  112550058: U5 spliceosomal RNA [K14279]
  112550059: U5 spliceosomal RNA [K14279]
  112550060: U5 spliceosomal RNA [K14279]
  112550278: U5 spliceosomal RNA [K14279]
  112550327: U5 spliceosomal RNA [K14279]
  112550724: U5 spliceosomal RNA [K14279]
  112550729: U5 spliceosomal RNA [K14279]
  112550731: U5 spliceosomal RNA [K14279]
  112550734: U5 spliceosomal RNA [K14279]
  112550872: U5 spliceosomal RNA [K14279]
  112551024: U5 spliceosomal RNA [K14279]
  112551864: U5 spliceosomal RNA [K14279]
  112552075: U5 spliceosomal RNA [K14279]
  112547950: U6 spliceosomal RNA [K14280]
  112549206: U6 spliceosomal RNA [K14280]
  112549207: U6 spliceosomal RNA [K14280]
  112549629: U6 spliceosomal RNA [K14280]
  112550270: U6 spliceosomal RNA [K14280]
  112550342: U6 spliceosomal RNA [K14280]
  112550404: U6 spliceosomal RNA [K14280]
  112550544: U6 spliceosomal RNA [K14280]
  112550926: U6 spliceosomal RNA [K14280]
  112550949: U6 spliceosomal RNA [K14280]
  112550968: U6 spliceosomal RNA [K14280]
  112551112: U6 spliceosomal RNA [K14280]
  112551113: U6 spliceosomal RNA [K14280]
  112551114: U6 spliceosomal RNA [K14280]
  112551188: U6 spliceosomal RNA [K14280]
  112551303: U6 spliceosomal RNA [K14280]
  112551348: U6 spliceosomal RNA [K14280]
  112551412: U6 spliceosomal RNA [K14280]
  112551513: U6 spliceosomal RNA [K14280]
  112551614: U6 spliceosomal RNA [K14280]
  112551936: U6 spliceosomal RNA [K14280]
  CASC3 (102379835): protein CASC3 [K14323]
  RP9 (102381464): retinitis pigmentosa 9 protein [K19604]
  SRSF9 (102388837): LOW QUALITY PROTEIN: serine/arginine-rich splicing factor 9 [K21123]
  CWC25 (102375536): pre-mRNA-splicing factor CWC25 homolog [K28450]
  YJU2 (102374622): coiled-coil domain-containing protein 94 [K28527]

This pathway is Spliceosome - Alligator sinensis (Chinese alligator).
KEGG pathway asn03040
Class: Genetic Information Processing > Transcription
